Pathway: O-Antigen nucleotide sugar biosynthesis - Spirosoma sp. KCTC 42546
KEGG pathway spik00541
Organism: Spirosoma sp. KCTC 42546 (Prokaryotes > Bacteria > Bacteroidota > Spirosoma)
Projected from a reference pathway through KEGG orthologs, so not all of it need apply to this organism.
Class: Metabolism > Glycan biosynthesis and metabolism

The O-antigen is a repetitive glycan polymer with a repeat unit of two to six sugar residues, and comprises the outermost and immunogenic domain of the lipopolysaccharide (map00540). Most of the sugar residues are derived from nucleotide sugars and the genes for their biosynthesis seem to be well conserved among Gram-negative bacterial species. They include UDP-sugars synthesized from Glc-1P via UDP-Glc or from GlcNAc-1P via UDP-GlcNAc, GDP-sugars synthesized from Fru-6P via GDP-Man, and dTDP-sugars and CDP-sugars synthesized from Glc-1P via dTDP-Glc and CDP-Glc, respectively. CMP-sugars are also synthesized from UDP-GlcNAc. The O-antigen nucleotide sugar biosynthesis genes often form gene clusters with glycosyltransferase genes and other processing genes such as for translocation and polymerization.

[dTDP-L-Rha biosynthesis, Glc-1P => dTDP-L-Rha (module M00793, complete in this genome)]
(1) D-Glucose 1-phosphate => dTDP-glucose. dTTP + D-Glucose 1-phosphate <=> Diphosphate + dTDP-glucose (R02328, EC 2.7.7.24). Catalysed by glucose-1-phosphate thymidylyltransferase: rfbA (EXU85_02145).
(2) dTDP-glucose => dTDP-4-oxo-6-deoxy-D-glucose. dTDP-glucose <=> dTDP-4-oxo-6-deoxy-D-glucose + H2O (R06513, EC 4.2.1.46). Catalysed by dTDP-glucose 4,6-dehydratase: EXU85_27830, rfbB (EXU85_02150).
(3) dTDP-4-oxo-6-deoxy-D-glucose <=> dTDP-4-dehydro-beta-L-rhamnose (R06514, EC 5.1.3.13). Catalysed by dTDP-4-dehydrorhamnose 3,5-epimerase: EXU85_13595, rfbC (EXU85_07520).
(4) dTDP-4-dehydro-beta-L-rhamnose => dTDP-L-rhamnose. dTDP-L-rhamnose + NADP+ <=> dTDP-4-dehydro-beta-L-rhamnose + NADPH + H+ (R02777, EC 1.1.1.133). Catalysed by dTDP-4-dehydrorhamnose reductase: EXU85_32270.

[GDP-D-Rha4N biosynthesis, Fru-6P => GDP-D-Rha4N (module M01006, complete in this genome)]
(1) D-Fructose 6-phosphate => D-Mannose 6-phosphate. D-Mannose 6-phosphate <=> D-Fructose 6-phosphate (R00772, EC 5.3.1.8). Catalysed by mannose-6-phosphate isomerase: EXU85_06305.
(2) D-Mannose 6-phosphate <=> D-Mannose 1-phosphate (R01818, EC 5.4.2.8). Catalysed by phosphomannomutase: glmM (EXU85_19465).
(3) D-Mannose 1-phosphate <=> GDP-mannose. GTP + D-Mannose 1-phosphate <=> Diphosphate + GDP-mannose (R00885, EC 2.7.7.13). Catalysed by mannose-1-phosphate guanylyltransferase: EXU85_00975.
(4) GDP-mannose => GDP-4-dehydro-6-deoxy-D-mannose. GDP-mannose <=> GDP-4-dehydro-6-deoxy-D-mannose + H2O (R00888, EC 4.2.1.47). Catalysed by GDPmannose 4,6-dehydratase: EXU85_32645, gmd (EXU85_00140).
(5) GDP-4-dehydro-6-deoxy-D-mannose => GDP-4-amino-4,6-dideoxy-alpha-D-mannose. GDP-4-amino-4,6-dideoxy-alpha-D-mannose + 2-Oxoglutarate <=> GDP-4-dehydro-6-deoxy-D-mannose + L-Glutamate (R10460, EC 2.6.1.102). Catalysed by perosamine synthetase: EXU85_24715.

[CDP-Tyv biosynthesis, Glc-1P => CDP-Par => CDP-Tyv (module M01029, partly present)]
(1) D-Glucose 1-phosphate <=> CDP-glucose. CTP + D-Glucose 1-phosphate <=> Diphosphate + CDP-glucose (R00956, EC 2.7.7.33). Catalysed by glucose-1-phosphate cytidylyltransferase: rfbF (EXU85_32640).
(2) CDP-glucose => CDP-4-dehydro-6-deoxy-D-glucose. CDP-glucose <=> CDP-4-dehydro-6-deoxy-D-glucose + H2O (R02426, EC 4.2.1.45). Catalysed by CDP-glucose 4,6-dehydratase: rfbG (EXU85_32635).
(3) CDP-4-dehydro-6-deoxy-D-glucose => CDP-4-dehydro-3,6-dideoxy-D-glucose. Reaction R03391 or R03392. No gene is listed for this step.
(4) CDP-4-dehydro-3,6-dideoxy-D-glucose => CDP-3,6-dideoxy-D-glucose. Reaction R04265. No gene is listed for this step.
(5) CDP-3,6-dideoxy-D-glucose <=> CDP-3,6-dideoxy-D-mannose (R04266, EC 5.1.3.10). Catalysed by CDP-paratose 2-epimerase: EXU85_33055, EXU85_09755.

[CMP-Pse5Ac7Ac biosynthesis, UDP-GlcNAc => CMP-Pse5Ac7Ac (module M01007, partly present)]
(1) UDP-N-acetyl-alpha-D-glucosamine => UDP-2-acetamido-2,6-dideoxy-beta-L-arabino-hexos-4-ulose. UDP-N-acetyl-alpha-D-glucosamine <=> UDP-2-acetamido-2,6-dideoxy-beta-L-arabino-hexos-4-ulose + H2O (R09697, EC 4.2.1.115). Catalysed by UDP-N-acetylglucosamine 4,6-dehydratase: pseB (EXU85_25840).
(2) UDP-2-acetamido-2,6-dideoxy-beta-L-arabino-hexos-4-ulose => UDP-4-amino-4,6-dideoxy-N-acetyl-beta-L-altrosamine. Reaction R09825. No gene is listed for this step.
(3) UDP-4-amino-4,6-dideoxy-N-acetyl-beta-L-altrosamine => UDP-2,4-bis(acetamido)-2,4,6-trideoxy-beta-L-altropyranose. Reaction R09842. No gene is listed for this step.
(4) UDP-2,4-bis(acetamido)-2,4,6-trideoxy-beta-L-altropyranose => 2,4-Bis(acetamido)-2,4,6-trideoxy-beta-L-altropyranose. UDP-2,4-bis(acetamido)-2,4,6-trideoxy-beta-L-altropyranose + H2O <=> 2,4-Bis(acetamido)-2,4,6-trideoxy-beta-L-altropyranose + UDP (R09834, EC 3.6.1.57). Catalysed by UDP-2,4-diacetamido-2,4,6-trideoxy-beta-L-altropyranose hydrolase: pseG (EXU85_25855).
(5) 2,4-Bis(acetamido)-2,4,6-trideoxy-beta-L-altropyranose => Pseudaminic acid. Reaction R09841. No gene is listed for this step.
(6) Pseudaminic acid => CMP-pseudaminic acid. Pseudaminic acid + CTP <=> CMP-pseudaminic acid + Diphosphate (R09843, EC 2.7.7.81). Catalysed by pseudaminic acid cytidylyltransferase: pseF (EXU85_25850).

[UDP-GalNAcA biosynthesis, UDP-GlcNAc => UDP-GalNAcA (module M01036, partly present)]
(1) UDP-N-acetyl-alpha-D-glucosamine => UDP-N-acetyl-2-amino-2-deoxy-D-glucuronate. UDP-N-acetyl-alpha-D-glucosamine + 2 NAD+ + H2O <=> UDP-N-acetyl-2-amino-2-deoxy-D-glucuronate + 2 NADH + 2 H+ (R00421, EC 1.1.1.136). Catalysed by UDP-N-acetyl-D-glucosamine/UDP-N-acetyl-D-galactosamine dehydrogenase: EXU85_29955.
(2) UDP-N-acetyl-2-amino-2-deoxy-D-glucuronate <=> UDP-N-acetyl-D-galactosaminuronic acid. Reaction R08706. No gene is listed for this step.
(3) From the substrate of step 1: UDP-N-acetyl-alpha-D-glucosamine => UDP-N-acetyl-D-galactosamine. Reaction R00418. No gene is listed for this step.
(4) UDP-N-acetyl-D-galactosamine => UDP-N-acetyl-D-galactosaminuronic acid. UDP-N-acetyl-D-galactosamine + 2 NAD+ + H2O <=> UDP-N-acetyl-D-galactosaminuronic acid + 2 NADH + 2 H+ (R06894, EC 1.1.1.-). Catalysed by UDP-N-acetyl-D-glucosamine/UDP-N-acetyl-D-galactosamine dehydrogenase: EXU85_29955.

[Further reactions]
  UDP-glucose => UDP-glucuronate. UDP-glucose + H2O + 2 NAD+ <=> UDP-glucuronate + 2 NADH + 2 H+ (R00286, EC 1.1.1.22). Catalysed by UDPglucose 6-dehydrogenase: EXU85_27835.
  UDP-N-acetyl-2-amino-2-deoxy-D-glucuronate => UDP-2-acetamido-2-deoxy-alpha-D-ribo-hex-3-uluronate. UDP-N-acetyl-2-amino-2-deoxy-D-glucuronate + NAD+ <=> UDP-2-acetamido-2-deoxy-alpha-D-ribo-hex-3-uluronate + NADH + H+ (R10140, EC 1.1.1.335). Catalysed by UDP-N-acetyl-2-amino-2-deoxyglucuronate dehydrogenase: EXU85_28890.
  GDP-4-dehydro-6-deoxy-D-mannose => GDP-L-fucose. GDP-L-fucose + NADP+ <=> GDP-4-dehydro-6-deoxy-D-mannose + NADPH + H+ (R05692, EC 1.1.1.271). Catalysed by GDP-L-fucose synthase: EXU85_01395.
  UDP-N-acetyl-alpha-D-glucosamine <=> UDP-N-acetyl-D-mannosamine (R00420, EC 5.1.3.14). Catalysed by UDP-N-acetylglucosamine 2-epimerase (non-hydrolysing): EXU85_29930.
  D-Glucose 1-phosphate <=> UDP-glucose. UTP + D-Glucose 1-phosphate <=> Diphosphate + UDP-glucose (R00289, EC 2.7.7.9). Catalysed by UTP--glucose-1-phosphate uridylyltransferase: EXU85_21675, galU (EXU85_05950).

[Other genes on the map]
  galE (EXU85_02155): UDP-glucose 4-epimerase GalE [K01784; EC 5.1.3.2]
  EXU85_32630: NAD(P)-dependent oxidoreductase [K01784; EC 5.1.3.2]
  glf (EXU85_00635): UDP-galactopyranose mutase [K01854; EC 5.4.99.9]

[Compounds on the reference map, across all species]
UDP-glucose; UDP-N-acetyl-alpha-D-glucosamine; UDP-alpha-D-galactose; D-Fructose 6-phosphate; GDP-mannose; D-Glucose 1-phosphate; CMP-N-acetylneuraminate; UDP-glucuronate; UDP-N-acetyl-D-galactosamine; N-Acetylneuraminate; D-Mannose 6-phosphate; GDP-L-fucose; CDP-glucose; UDP-D-galacturonate; D-Mannose 1-phosphate; N-Acetyl-D-mannosamine; dTDP-4-dehydro-beta-L-rhamnose; dTDP-glucose; UDP-N-acetyl-D-mannosamine; CDP-4-dehydro-6-deoxy-D-glucose; GDP-4-dehydro-6-deoxy-D-mannose; CDP-abequose; UDP-L-iduronate; GDP-6-deoxy-D-talose; GDP-6-deoxy-D-mannose; dTDP-6-deoxy-beta-L-talose; dTDP-L-rhamnose; CDP-3,6-dideoxy-D-glucose; CDP-3,6-dideoxy-D-mannose; UDP-alpha-D-galactofuranose; dTDP-4-amino-4,6-dideoxy-D-glucose; CDP-4-dehydro-3,6-dideoxy-D-glucose; dTDP-4-amino-4,6-dideoxy-D-galactose; N-Acetyl-alpha-D-glucosamine 1-phosphate; UDP-N-acetyl-2-amino-2-deoxy-D-glucuronate; UDP-2-acetamido-4-dehydro-2,6-dideoxyglucose; UDP-2-acetamido-4-amino-2,4,6-trideoxy-alpha-D-glucose; dTDP-4-acetamido-4,6-dideoxy-D-glucose; UDP-N-acetyl-D-mannosaminouronate; dTDP-D-fucose; dTDP-4-oxo-6-deoxy-D-glucose; dTDP-3-oxo-6-deoxy-D-glucose; dTDP-3-amino-3,6-dideoxy-D-glucose; UDP-N-acetyl-D-galactosaminuronic acid; CDP-4-dehydro-3,6-dideoxy-D-glucose epimer; CDP-ascarylose; UDP-2,3-diacetamido-2,3-dideoxy-alpha-D-glucuronate; UDP-2,3-diacetamido-2,3-dideoxy-alpha-D-mannuronate; UDP-2-acetamido-2,6-dideoxy-beta-L-arabino-hexos-4-ulose; dTDP-3-amino-3,6-dideoxy-alpha-D-galactopyranose; dTDP-3-dehydro-6-deoxy-alpha-D-galactopyranose; UDP-4-amino-4,6-dideoxy-N-acetyl-beta-L-altrosamine; UDP-2,4-bis(acetamido)-2,4,6-trideoxy-beta-L-altropyranose; 2,4-Bis(acetamido)-2,4,6-trideoxy-beta-L-altropyranose; Pseudaminic acid; CMP-pseudaminic acid; dTDP-3-acetamido-3,6-dideoxy-alpha-D-galactopyranose; UDP-2-acetamido-3-amino-2,3-dideoxy-alpha-D-glucuronate; UDP-2-acetamido-2-deoxy-alpha-D-ribo-hex-3-uluronate; dTDP-4-acetamido-4,6-dideoxy-alpha-D-galactose; GDP-4-dehydro-3,6-dideoxy-alpha-D-mannose; GDP-beta-L-colitose; GDP-4-amino-4,6-dideoxy-alpha-D-mannose; GDP-4-acetamido-4,6-dideoxy-alpha-D-mannose; dTDP-alpha-D-fucofuranose; UDP-2-acetamido-2,6-dideoxy-beta-L-talose; UDP-2-acetamido-2,6-dideoxy-beta-L-lyxo-4-hexulose; UDP-N-acetyl-beta-L-fucosamine; UDP-2-acetamido-2-deoxy-alpha-D-galacturonamide; UDP-2,3-dideoxy-2-acetamido-3-acetamidino-alpha-D-mannuronic acid; UDP-2-acetamido-4-(D-alanylamino)-2,4,6-trideoxy-alpha-D-glucopyranose; UDP-2-acetamido-4-(D-alanylamino)-2,4,6-trideoxy-alpha-D-mannopyranose; 2-Acetamido-4-(D-alanylamino)-2,4,6-trideoxy-D-mannopyranose; 5-N-Acetyl-7-N-(D-alanyl)-legionaminic acid; CMP-5-N-acetyl-7-N-(D-alanyl)-legionaminic acid; UDP-2,4-diacetamido-2,4,6-trideoxy-beta-L-idose; UDP-2,4-diacetamido-2,4,6-trideoxy-beta-L-gulose; 2,4-Diacetamido-2,4,6-trideoxy-beta-L-gulose; 5,7-Diacetamido-3,5,7,9-tetradeoxy-L-glycero-D-galacto-non-2-ulosonic acid; CMP-5,7-diacetamido-3,5,7,9-tetradeoxy-L-glycero-D-galacto-non-2-ulosonic acid; dTDP-3-acetamido-3,6-dideoxy-alpha-D-glucose; UDP-2-acetamido-2,6-dideoxy-beta-L-mannose; UDP-2-acetamido-2,6-dideoxy-beta-L-glucose; UDP-2-acetamido-2,6-dideoxy-alpha-D-galactose; UDP-2-acetamido-2,6-dideoxy-alpha-D-glucose; UDP-2,6-dideoxy-2-acetamidino-beta-L-galactose; UDP-4-amino-4,6-dideoxy-N-acetyl-beta-L-idosamine; GDP-N-formyl-alpha-D-perosamine; UDP-2-acetamido-4-amino-2,4,6-trideoxy-D-galactose; UDP-2-acetamido-2-deoxy-L-altruronic acid

[Modules complete in this genome]
  CMP-KDO biosynthesis, ribulose-5P => CMP-KDO (M00063)
  ADP-LDmanHep biosynthesis, sedoheptulose-7P => ADP-LDmanHep (M00064)
  dTDP-L-Rha biosynthesis, Glc-1P => dTDP-L-Rha (M00793)
  GDP-L-Fuc biosynthesis, GDP-Man => GDP-L-Fuc (M01016)
  GDP-D-Rha4N biosynthesis, Fru-6P => GDP-D-Rha4N (M01006)

[Related pathways]
  Amino sugar and nucleotide sugar metabolism
